Organism: Chenopodium quinoa
Source: MapMan bin assignment (PLAZA 5.0)

Genes assigned to this bin (4):
- AUR62029505
- LOC110721702 (protein FREE1-like)
- LOC110724359 (protein FREE1-like)
- LOC110735187 (protein FREE1-like)

MapMan bin: Vesicle trafficking > endocytic trafficking > ESCRT-mediated sorting > ESCRT-III complex > associated component FREE1
Identifier: 22.4.1.3.7
Parent bin: Vesicle trafficking > endocytic trafficking > ESCRT-mediated sorting > ESCRT-III complex
